UMP biosynthesis via de novo pathway in Microbacterium aurantiacum

Class: Pyrimidine metabolism. Proteins placed by automatic annotation (unreviewed entries).

Sub-pathway: (S)-dihydroorotate from bicarbonate
Step 1 of 3: carbamoyl-phosphate synthase (glutamine-hydrolyzing) (EC 6.3.5.5); glutaminase (EC 3.5.1.2). Genes: carA (XI38_06200, A0A0M9VLQ9)
  hydrogencarbonate + L-glutamine + 2 ATP + H2O = carbamoyl phosphate + L-glutamate + 2 ADP + phosphate + 2 H(+) [RHEA:18633]
  L-glutamine + H2O = L-glutamate + NH4(+) [RHEA:15889]
Step 1 of 3: carbamoyl-phosphate synthase (glutamine-hydrolyzing) (EC 6.3.5.5); carbamoyl-phosphate synthase (ammonia) (EC 6.3.4.16). Genes: carB (XI38_06205, A0A0M8MFI6)
  hydrogencarbonate + L-glutamine + 2 ATP + H2O = carbamoyl phosphate + L-glutamate + 2 ADP + phosphate + 2 H(+) [RHEA:18633]
  hydrogencarbonate + NH4(+) + 2 ATP = carbamoyl phosphate + 2 ADP + phosphate + 2 H(+) [RHEA:18029]
Step 2 of 3: aspartate carbamoyltransferase (EC 2.1.3.2). Genes: pyrB (XI38_06185, A0A0M9VLZ6)
  carbamoyl phosphate + L-aspartate = N-carbamoyl-L-aspartate + phosphate + H(+) [RHEA:20013]
Step 3 of 3: dihydroorotase (EC 3.5.2.3). Genes: pyrC (XI38_06190, A0A0M9VLQ3)
  (S)-dihydroorotate + H2O = N-carbamoyl-L-aspartate + H(+) [RHEA:24296]

Sub-pathway: orotate from (S)-dihydroorotate (quinone route)
Step 1 of 1: dihydroorotate dehydrogenase (quinone) (EC 1.3.5.2). Genes: pyrD (XI38_05350, A0A0M8MPN7)
  (S)-dihydroorotate + a quinone = orotate + a quinol [RHEA:30187]

Sub-pathway: UMP from orotate
Step 1 of 2: orotate phosphoribosyltransferase (EC 2.4.2.10). Genes: pyrE (XI38_03455, A0A0M8MFV2)
  orotidine 5'-phosphate + diphosphate = orotate + 5-phospho-alpha-D-ribose 1-diphosphate [RHEA:10380]
Step 2 of 2: orotidine-5'-phosphate decarboxylase (EC 4.1.1.23). Genes: XI38_06210 (A0A0M8MJM5)
  orotidine 5'-phosphate + H(+) = UMP + CO2 [RHEA:11596]
